A KEGG organism pathway
Organism: Nocardioides lacus (Prokaryotes > Bacteria > Actinomycetota > Nocardioides)
Genes are placed on KEGG's reference pathway by orthology. The organism may not use every step.
Only part of this genome's gene assignments is listed here.

Reactions
* 4-Methyl-2-oxopentanoate + Thiamin diphosphate => 3-Methyl-1-hydroxybutyl-ThPP. 4-Methyl-2-oxopentanoate + Thiamin diphosphate <=> 3-Methyl-1-hydroxybutyl-ThPP + CO2 (R07601, EC 1.2.4.4). Catalysed by 2-oxoisovalerate dehydrogenase E1 component subunit alpha: pdhA (P5P86_00570).
* 3-Methyl-1-hydroxybutyl-ThPP + Enzyme N6-(lipoyl)lysine <=> [Dihydrolipoyllysine-residue (2-methylpropanoyl)transferase] S-(3-methylbutanoyl)dihydrolipoyllysine + Thiamin diphosphate (R07602, EC 1.2.4.4). Catalysed by 2-oxoisovalerate dehydrogenase E1 component subunit alpha: pdhA.
* Enzyme N6-(dihydrolipoyl)lysine => Enzyme N6-(lipoyl)lysine. Enzyme N6-(dihydrolipoyl)lysine + NAD+ <=> Enzyme N6-(lipoyl)lysine + NADH + H+ (R07618, EC 1.8.1.4). Catalysed by dihydrolipoyl dehydrogenase: lpdA (P5P86_17220).
* 3-Methyl-2-oxobutanoic acid + Thiamin diphosphate => 2-Methyl-1-hydroxypropyl-ThPP. 3-Methyl-2-oxobutanoic acid + Thiamin diphosphate <=> 2-Methyl-1-hydroxypropyl-ThPP + CO2 (R07599, EC 1.2.4.4). Catalysed by 2-oxoisovalerate dehydrogenase E1 component subunit alpha: pdhA.
* 2-Methyl-1-hydroxypropyl-ThPP + Enzyme N6-(lipoyl)lysine <=> [Dihydrolipoyllysine-residue (2-methylpropanoyl)transferase] S-(2-methylpropanoyl)dihydrolipoyllysine + Thiamin diphosphate (R07600, EC 1.2.4.4). Catalysed by 2-oxoisovalerate dehydrogenase E1 component subunit alpha: pdhA.
* (S)-3-Methyl-2-oxopentanoic acid + Thiamin diphosphate => 2-Methyl-1-hydroxybutyl-ThPP. (S)-3-Methyl-2-oxopentanoic acid + Thiamin diphosphate <=> 2-Methyl-1-hydroxybutyl-ThPP + CO2 (R07603, EC 1.2.4.4). Catalysed by 2-oxoisovalerate dehydrogenase E1 component subunit alpha: pdhA.
* Enzyme N6-(lipoyl)lysine + 2-Methyl-1-hydroxybutyl-ThPP => [Dihydrolipoyllysine-residue (2-methylpropanoyl)transferase] S-(2-methylbutanoyl)dihydrolipoyllysine + Thiamin diphosphate. 2-Methyl-1-hydroxybutyl-ThPP + Enzyme N6-(lipoyl)lysine <=> [Dihydrolipoyllysine-residue (2-methylpropanoyl)transferase] S-(2-methylbutanoyl)dihydrolipoyllysine + Thiamin diphosphate (R07604, EC 1.2.4.4). Catalysed by 2-oxoisovalerate dehydrogenase E1 component subunit alpha: pdhA.
* Acetyl-CoA <=> Acetoacetyl-CoA. 2 Acetyl-CoA <=> CoA + Acetoacetyl-CoA (R00238, EC 2.3.1.9). Catalysed by acetyl-CoA C-acetyltransferase: P5P86_02470, P5P86_14735.
* L-3-Aminoisobutanoate <=> (S)-Methylmalonate semialdehyde. L-3-Aminoisobutanoate + 2-Oxoglutarate <=> (S)-Methylmalonate semialdehyde + L-Glutamate (R04188, EC 2.6.1.22). Catalysed by 4-aminobutyrate aminotransferase / (S)-3-amino-2-methylpropionate transaminase / 5-aminovalerate transaminase: gabT (P5P86_18620).

The pathway described above: Valine, leucine and isoleucine degradation - Nocardioides lacus
KEGG pathway nlb00280
Class: Metabolism > Amino acid metabolism
